Phenylalanine metabolism - Pasteurella dagmatis
KEGG pathway pdag00360
Organism: Pasteurella dagmatis (Prokaryotes > Bacteria > other Gammaproteobacteria > Pasteurella)
Derived from the reference map by orthology, which does not show that the pathway is active here.
Class: Metabolism > Amino acid metabolism

## Reactions
* Phenylpyruvate <=> L-Phenylalanine. L-Phenylalanine + 2-Oxoglutarate <=> Phenylpyruvate + L-Glutamate (R00694, EC 2.6.1.1, 2.6.1.9). Catalysed by aspartate aminotransferase: aspC (4362423_00759); histidinol-phosphate aminotransferase: hisC1 (4362423_01128), hisC2 (4362423_02109).
